Pathway: Oxidative phosphorylation - Corynebacterium heidelbergense
KEGG pathway chei00190
Organism: Corynebacterium heidelbergense (Prokaryotes > Bacteria > Actinomycetota > Corynebacterium)
The steps and any description are KEGG's general ones. This genome's genes are matched to them by orthology.
Class: Metabolism > Energy metabolism

[Reactions]
Succinate + Quinone => Fumarate + Hydroquinone. Quinone + Succinate <=> Hydroquinone + Fumarate (R02164, EC 1.3.5.1). Catalysed by succinate dehydrogenase flavoprotein subunit: frdA (CHEID_09490); succinate dehydrogenase iron-sulfur subunit: frdB (CHEID_09485); succinate dehydrogenase cytochrome b subunit: CHEID_09495.

[Other genes on the map]
CHEID_04740: NADH dehydrogenase-like protein [K03885; EC 1.6.5.9]
aioB (CHEID_03945): Arsenite oxidase subunit AioB precursor [K03890; EC 7.1.1.8]
petB (CHEID_03950): Cytochrome b6 [K03891; EC 7.1.1.8]
qcrC (CHEID_03940): Menaquinol-cytochrome c reductase cytochrome c subunit [K03889; EC 7.1.1.8]
ctaB (CHEID_05130): Protoheme IX farnesyltransferase [K02257; EC 2.5.1.141]
ctaF (CHEID_03920): Cytochrome c oxidase polypeptide 4 [K27109; EC 7.1.1.9]
ctaE (CHEID_03935): Cytochrome c oxidase subunit 3 [K02276; EC 7.1.1.9]
ctaD (CHEID_02825): Cytochrome c oxidase subunit 1 [K02274; EC 7.1.1.9]
ctaC (CHEID_03915): Cytochrome c oxidase subunit 2 precursor [K02275; EC 7.1.1.9]
ctaA (CHEID_05120): Heme A synthase [K02259; EC 1.17.99.9]
atpA (CHEID_06820): ATP synthase subunit alpha [K02111; EC 7.1.2.2, 7.2.2.1]
atpD (CHEID_06810): ATP synthase subunit beta [K02112; EC 7.1.2.2, 7.2.2.1]
atpG (CHEID_06815): ATP synthase gamma chain [K02115]
atpH (CHEID_06825): ATP synthase subunit delta [K02113]
atpC (CHEID_06805): ATP synthase epsilon chain [K02114]
atpB (CHEID_06840): ATP synthase subunit a [K02108]
atpF (CHEID_06830): ATP synthase subunit b [K02109]
atpE (CHEID_06835): ATP synthase subunit c [K02110]
ppa (CHEID_01440): Inorganic pyrophosphatase [K01507; EC 3.6.1.1]
CHEID_01425: Polyphosphate kinase 2 (PPK2) [K22468; EC 2.7.4.34]
CHEID_07875: Polyphosphate kinase 2 (PPK2) [K22468; EC 2.7.4.34]

[Modules complete in this genome]
Cytochrome bc1 complex respiratory unit (M00151)
Cytochrome c oxidase, prokaryotes (M00155)
F-type ATPase, prokaryotes and chloroplasts (M00157)
